A KEGG organism pathway
Organism: Pectobacterium polaris (Prokaryotes > Bacteria > Enterobacteria > Pectobacterium)
Derived from the reference map by orthology, which does not show that the pathway is active here.
Only part of this genome's gene assignments is listed here.

Reactions:
* Malonyl-CoA + Acyl-carrier protein => Malonyl-[acyl-carrier protein]. Malonyl-CoA + Acyl-carrier protein <=> CoA + Malonyl-[acyl-carrier protein] (R01626, EC 2.3.1.39). Catalysed by [acyl-carrier-protein] S-malonyltransferase: BJK05_07820.
* Apo-[acyl-carrier protein] => Acyl-carrier protein. CoA + Apo-[acyl-carrier protein] <=> Adenosine 3',5'-bisphosphate + Acyl-carrier protein (R01625, EC 2.7.8.7). Catalysed by holo-[acyl-carrier protein] synthase: acpS (BJK05_10495); enterobactin synthetase component D / holo-[acyl-carrier protein] synthase: BJK05_19360.

Name of this pathway: Mycolic acid biosynthesis - Pectobacterium polaris
KEGG pathway ppoa00074
Class: Metabolism > Lipid metabolism

Mycolic acids are alpha-alkyl, beta-hydroxy long-chain fatty acids, which are essential components of the cell walls of mycobacteria and related bacteria such as Nocardia and Rhodococcus. The structures of mycolic acids are composed of a meromycolic chain and an alpha-branch. Functional groups and carbon chain lengths vary depending on the genus, species and strain levels of bacteria. Corynebacteria also synthesize mycolic acids, called corynomycolic acids, which are shorter and less modified than mycobacterial mycolic acids. In mycobacteria, the biosynthetic pathway starts with de novo synthesis and elongation of fatty acids by FAS I and FAS II, respectively. FAS II products undergo further elongation, desaturation and modification to produce meromycolic acids, while carboxylation of very-long-chain acyl-CoA further elongated by FAS I yields carboxyacyl-CoA (alpha-branch). Mycolic beta-ketoester formed by condensation of the activated meromycolic chain and the carboxylated acyl chain, upon reduction, leads to the mature mycolate, TMM (trehalose monomycolate). Mycolyltransferase (Ag85) then catalyzes the transfer of a mycolate from TMM to the cell wall arabinogalactan and to other TMMs to form mAGP and TDM (trehalose dimycolate), respectively.
